Fatty Acid Degradation in Staphylococcus gallinarum DSM 20610
Subsystem of EMBL GEMs Staphylococcus gallinarum DSM 20610, a genome-scale metabolic model of Staphylococcus gallinarum DSM 20610. It holds 3 reactions and 2 genes.
The model file names no subsystems; reactions are grouped by the subsystem or pathway that their identifiers have in BiGG, VMH, KEGG or MetaCyc, so a group may be only a fragment of its pathway.

1. Acyl-CoA dehydrogenase (butanoyl-CoA) (ACOAD1), EC 1.3.99.2
   Crotonoyl-CoA + H+ + NADH -> Butanoyl-CoA + NAD+  (cytosol)
   Genes: JN168_RS03245

2. Acyl-CoA dehydrogenase (hexanoyl-CoA) (ACOAD2), EC 1.3.1.44
   H+ + Trans-Hex-2-enoyl-CoA + NADH -> Hexanoyl-CoA (n-C6:0CoA) + NAD+  (cytosol)
   Genes: JN168_RS03245

3. Fatty acid  CoA ligase  tetradecanoate (FACOAL140)
   ATP + CoA + Tetradecanoate (n-C14:0) -> AMP + Diphosphate + Tetradecanoyl-CoA (n-C14:0CoA)  (cytosol)
   Genes: WP_052495405.1